Sphingolipid metabolism - Kwoniella shandongensis
KEGG pathway ksn00600
Organism: Kwoniella shandongensis (Eukaryotes > Fungi > Basidiomycetes > Tremellomycetes)
Genes are placed on KEGG's reference pathway by orthology. The organism may not use every step.
Only part of this genome's gene assignments is listed here.
Class: Metabolism > Lipid metabolism

Sphingosine degradation (module M00100, complete in this genome)
1. Sphingosine => Sphingosine 1-phosphate. Sphingosine + ATP <=> Sphingosine 1-phosphate + ADP (R01926, EC 2.7.1.91). Catalysed by sphingosine kinase: CI109_102914 (43585403).
2. Sphingosine 1-phosphate => Ethanolamine phosphate. Sphingosine 1-phosphate <=> Ethanolamine phosphate + Hexadecenal (R06516, EC 4.1.2.27). Catalysed by sphinganine-1-phosphate aldolase: CI109_100774 (43590344).

Sphingosine biosynthesis (module M00099, partly present)
1. Palmitoyl-CoA => 3-Dehydrosphinganine. Palmitoyl-CoA + L-Serine <=> 3-Dehydrosphinganine + CoA + CO2 (R01281, EC 2.3.1.50). Catalysed by serine palmitoyltransferase: CI109_105023 (43589676), CI109_100869 (43591412).
2. 3-Dehydrosphinganine => Sphinganine. Sphinganine + NADP+ <=> 3-Dehydrosphinganine + NADPH + H+ (R02978, EC 1.1.1.102). Catalysed by 3-dehydrosphinganine reductase: CI109_103843 (43585762).
3. Sphinganine => Dihydroceramide. Reaction R06517.
4. Dihydroceramide => N-Acylsphingosine. Dihydroceramide + 2 Ferrocytochrome b5 + Oxygen + 2 H+ <=> N-Acylsphingosine + 2 Ferricytochrome b5 + 2 H2O (R06519, EC 1.14.19.17). Catalysed by sphingolipid 4-desaturase/C4-monooxygenase: CI109_105131 (43587270).
5. N-Acylsphingosine => Sphingosine. Reaction R01494.

Further reactions
N-Acylsphingosine => Glucosylceramide. UDP-glucose + N-Acylsphingosine <=> UDP + Glucosylceramide (R01497, EC 2.4.1.80). Catalysed by ceramide glucosyltransferase: CI109_101222 (43590751).
Sphinganine => Sphinganine 1-phosphate. ATP + Sphinganine <=> ADP + Sphinganine 1-phosphate (R02976, EC 2.7.1.91). Catalysed by sphingosine kinase: CI109_102914.
Sphinganine 1-phosphate => Ethanolamine phosphate. Sphinganine 1-phosphate <=> Ethanolamine phosphate + Hexadecanal (R02464, EC 4.1.2.27). Catalysed by sphinganine-1-phosphate aldolase: CI109_100774.
Sphinganine => Phytosphingosine. Sphinganine + 2 Ferrocytochrome b5 + Oxygen + 2 H+ <=> Phytosphingosine + 2 Ferricytochrome b5 + H2O (R06525, EC 1.14.18.5). Catalysed by sphinganine C4-monooxygenase: CI109_100419 (43587036).
Dihydroceramide => Phytoceramide. Dihydroceramide + 2 Ferrocytochrome b5 + Oxygen + 2 H+ <=> Phytoceramide + 2 Ferricytochrome b5 + H2O (R06526, EC 1.14.18.5). Catalysed by sphinganine C4-monooxygenase: CI109_100419.
Sphingomyelin => N-Acylsphingosine. Sphingomyelin + H2O <=> N-Acylsphingosine + Choline phosphate (R02541, EC 3.1.4.12). Catalysed by sphingomyelin phosphodiesterase: CI109_102045 (43592667); sphingomyelin phosphodiesterase 2: CI109_101044 (43586813).

Modules complete in this genome
Sphingosine degradation (M00100)
